Clade-specific metabolism > Brassicaceae > glucosinolate biosynthesis > gamma-glutamyl peptidase
Amborella trichopoda, MapMan bin assignment (PLAZA 5.0)

Identifier: 30.1.1.7
Parent bin: Clade-specific metabolism > Brassicaceae > glucosinolate biosynthesis

Genes assigned to this bin (7):
ATR0262G001, ATR0325G001, ATR0580G401, ATR0626G010, ATR0626G285, ATR0626G288, ATR0626G387
